DNA replication - Parasedimentitalea psychrophila
KEGG pathway ppso03030
Organism: Parasedimentitalea psychrophila (Prokaryotes > Bacteria > Alphaproteobacteria > Parasedimentitalea)
The steps and any description are KEGG's general ones. This genome's genes are matched to them by orthology.
Class: Genetic Information Processing > Replication and repair

Genes:
  dnaQ (QPJ95_07830): DNA polymerase III subunit epsilon [K02342; EC 2.7.7.7]
  QPJ95_14700: 3'-5' exonuclease [K02342; EC 2.7.7.7]
  QPJ95_18510: 3'-5' exonuclease [K02342; EC 2.7.7.7]
  dnaE (QPJ95_05360): DNA polymerase III subunit alpha [K02337; EC 2.7.7.7]
  QPJ95_09880: DNA polymerase III subunit gamma/tau [K02343; EC 2.7.7.7]
  QPJ95_02560: DNA polymerase III subunit delta' [K02341; EC 2.7.7.7]
  QPJ95_08725: DNA polymerase III subunit delta [K02340; EC 2.7.7.7]
  QPJ95_21090: DNA polymerase III subunit chi [K02339; EC 2.7.7.7]
  dnaN (QPJ95_07145): DNA polymerase III subunit beta [K02338; EC 2.7.7.7]
  QPJ95_15560: replicative DNA helicase [K02314; EC 5.6.2.3]
  dnaG (QPJ95_14385): DNA primase [K02316; EC 2.7.7.101]
  ssb (QPJ95_19060): single-stranded DNA-binding protein [K03111]
  rnhA (QPJ95_06095): ribonuclease HI [K03469; EC 3.1.26.4]
  QPJ95_23985: ribonuclease HII [K03470; EC 3.1.26.4]
  polA (QPJ95_06935): DNA polymerase I [K02335; EC 2.7.7.7]
  ligA (QPJ95_19190): NAD-dependent DNA ligase LigA [K01972; EC 6.5.1.2]
